Tryptophan metabolism - Gigantopelta aegis (peltospirid snail)
KEGG pathway gae00380
Organism: Gigantopelta aegis (peltospirid snail) (Eukaryotes > Animals > other Protostomes > Mollusks)
Genes are placed on KEGG's reference pathway by orthology. The organism may not use every step.
Class: Metabolism > Amino acid metabolism

[Tryptophan metabolism, tryptophan => kynurenine => 2-aminomuconate (module M00038, complete in this genome)]
Step 1: L-Tryptophan => L-Formylkynurenine. L-Tryptophan + Oxygen <=> L-Formylkynurenine (R00678, EC 1.13.11.11, 1.13.11.52). Catalysed by tryptophan 2,3-dioxygenase: 121376161; indoleamine 2,3-dioxygenase: 121380352, 121381952.
Step 2: L-Formylkynurenine => L-Kynurenine. L-Formylkynurenine + H2O <=> Formate + L-Kynurenine (R01959, EC 3.5.1.9). Catalysed by arylformamidase: 121382768.
Step 3: L-Kynurenine => 3-Hydroxy-L-kynurenine. L-Kynurenine + Oxygen + NADPH + H+ <=> 3-Hydroxy-L-kynurenine + NADP+ + H2O (R01960, EC 1.14.13.9). Catalysed by kynurenine 3-monooxygenase: 121371668, 121372452.
Step 4: 3-Hydroxy-L-kynurenine => 3-Hydroxyanthranilate. 3-Hydroxy-L-kynurenine + H2O <=> 3-Hydroxyanthranilate + L-Alanine (R02668, EC 3.7.1.3). Catalysed by kynureninase: 121376999, 121377627.
Step 5: 3-Hydroxyanthranilate => 2-Amino-3-carboxymuconate semialdehyde. 3-Hydroxyanthranilate + Oxygen <=> 2-Amino-3-carboxymuconate semialdehyde (R02665, EC 1.13.11.6). Catalysed by 3-hydroxyanthranilate 3,4-dioxygenase: 121371156.
Step 6: 2-Amino-3-carboxymuconate semialdehyde => 2-Aminomuconate semialdehyde. 2-Amino-3-carboxymuconate semialdehyde <=> 2-Aminomuconate semialdehyde + CO2 (R04323, EC 4.1.1.45). Catalysed by aminocarboxymuconate-semialdehyde decarboxylase: 121381895.
Step 7: 2-Aminomuconate semialdehyde => 2-Aminomuconate. 2-Aminomuconate semialdehyde + NAD+ + H2O <=> 2-Aminomuconate + H+ + NADH (R03889, EC 1.2.1.32). Catalysed by aminomuconate-semialdehyde dehydrogenase: 121377345.

[Melatonin biosynthesis, animals, tryptophan => serotonin => melatonin (module M00037, partly present)]
Step 1: L-Tryptophan => 5-Hydroxy-L-tryptophan. Tetrahydrobiopterin + L-Tryptophan + Oxygen <=> 5-Hydroxy-L-tryptophan + Dihydrobiopterin + H2O (R01814, EC 1.14.16.4). Catalysed by tryptophan 5-monooxygenase: 121372139.
Step 2: 5-Hydroxy-L-tryptophan => Serotonin. 5-Hydroxy-L-tryptophan <=> Serotonin + CO2 (R02701, EC 4.1.1.28). Catalysed by aromatic-L-amino-acid/L-tryptophan decarboxylase: 121383297.
Step 3: Serotonin => N-Acetylserotonin. Reaction R02911. No gene is listed for this step.
Step 4: N-Acetylserotonin => Melatonin. S-Adenosyl-L-methionine + N-Acetylserotonin <=> S-Adenosyl-L-homocysteine + Melatonin (R03130, EC 2.1.1.4). Catalysed by acetylserotonin O-methyltransferase: 121386528.

[Further reactions]
  L-Tryptophan => Tryptamine. L-Tryptophan <=> Tryptamine + CO2 (R00685, EC 4.1.1.105, 4.1.1.28). Catalysed by aromatic-L-amino-acid/L-tryptophan decarboxylase: 121383297.
  3-Hydroxyanthranilate => Cinnavalininate. 2 3-Hydroxyanthranilate + 4 Oxygen <=> Cinnavalininate + 2 Superoxide + 2 Hydrogen peroxide + 2 H+ (R02670, EC 1.11.1.6). Catalysed by catalase: 121371807.
  Indole-3-acetaldehyde => Indole-3-acetate. Indole-3-acetaldehyde + NAD+ + H2O <=> Indole-3-acetate + NADH + H+ (R02678, EC 1.2.1.3). Catalysed by aldehyde dehydrogenase (NAD+): 121370656, 121384796, 121392171; aldehyde dehydrogenase family 9 member A1: 121381337; aldehyde dehydrogenase family 7 member A1: 121383301.
  (Indol-3-yl)acetamide => Indole-3-acetate. (Indol-3-yl)acetamide + H2O <=> Indole-3-acetate + Ammonia (R03096, EC 3.5.1.4). Catalysed by amidase: 121369044, 121369045.
  L-Formylkynurenine => Formylanthranilate. L-Formylkynurenine + H2O <=> Formylanthranilate + L-Alanine (R03936, EC 3.7.1.3). Catalysed by kynureninase: 121376999, 121377627.
  Formylanthranilate => Anthranilate. Formylanthranilate + H2O <=> Formate + Anthranilate (R00988, EC 3.5.1.9). Catalysed by arylformamidase: 121382768.
  L-Kynurenine => Anthranilate. L-Kynurenine + H2O <=> Anthranilate + L-Alanine (R00987, EC 3.7.1.3). Catalysed by kynureninase: 121376999, 121377627.
  L-Kynurenine => 4-(2-Aminophenyl)-2,4-dioxobutanoate. L-Kynurenine + 2-Oxoglutarate <=> 4-(2-Aminophenyl)-2,4-dioxobutanoate + L-Glutamate (R01956, EC 2.6.1.7). Catalysed by kynurenine---oxoglutarate transaminase / cysteine-S-conjugate beta-lyase / glutamine---phenylpyruvate transaminase: 121384559; kynurenine/2-aminoadipate aminotransferase: 121373872, 121374810, 121374811, 121375220, 121375759, 121376375.
  3-Hydroxy-L-kynurenine => 4-(2-Amino-3-hydroxyphenyl)-2,4-dioxobutanoate. 3-Hydroxy-L-kynurenine + 2-Oxoglutarate <=> 4-(2-Amino-3-hydroxyphenyl)-2,4-dioxobutanoate + L-Glutamate (R04171, EC 2.6.1.7). Catalysed by kynurenine---oxoglutarate transaminase / cysteine-S-conjugate beta-lyase / glutamine---phenylpyruvate transaminase: 121384559; kynurenine/2-aminoadipate aminotransferase: 121373872, 121374810, 121374811, 121375220, 121375759, 121376375.
  3-Hydroxykynurenamine => 4,8-Dihydroxyquinoline. 3-Hydroxykynurenamine + Oxygen <=> 4,8-Dihydroxyquinoline + Ammonia + Hydrogen peroxide (R04907, EC 1.4.3.4). Catalysed by monoamine oxidase: 121369059, 121371105, 121373375, 121379335, 121379713, 121379892, 121384561.
  2-Oxoadipate => Glutaryl-CoA. 2-Oxoadipate + CoA + NAD+ <=> Glutaryl-CoA + CO2 + NADH + H+ (R01933, EC 1.2.1.-). Catalysed by dihydrolipoyl dehydrogenase: 121369109; 2-oxoglutarate dehydrogenase E2 component (dihydrolipoamide succinyltransferase): 121371106; 2-oxoadipate dehydrogenase E1 component: 121372730, 121392756.
  Glutaryl-CoA => Crotonoyl-CoA. Glutaryl-CoA + Electron-transferring flavoprotein <=> Crotonoyl-CoA + Reduced electron-transferring flavoprotein + CO2 (R02488, EC 1.3.8.6). Catalysed by glutaryl-CoA dehydrogenase: 121375353.
  Crotonoyl-CoA => (S)-3-Hydroxybutanoyl-CoA. (S)-3-Hydroxybutanoyl-CoA <=> Crotonoyl-CoA + H2O (R03026, EC 4.2.1.17). Catalysed by enoyl-CoA hydratase: 121378856; enoyl-CoA hydratase / 3-hydroxyacyl-CoA dehydrogenase / 3,2-trans-enoyl-CoA isomerase: 121381196; enoyl-CoA hydratase / long-chain 3-hydroxyacyl-CoA dehydrogenase: 121374973.
  (S)-3-Hydroxybutanoyl-CoA => Acetoacetyl-CoA. (S)-3-Hydroxybutanoyl-CoA + NAD+ <=> Acetoacetyl-CoA + NADH + H+ (R01975, EC 1.1.1.35). Catalysed by 3-hydroxyacyl-CoA dehydrogenase: 121378589; enoyl-CoA hydratase / 3-hydroxyacyl-CoA dehydrogenase / 3,2-trans-enoyl-CoA isomerase: 121381196.
  Acetoacetyl-CoA => Acetyl-CoA. 2 Acetyl-CoA <=> CoA + Acetoacetyl-CoA (R00238, EC 2.3.1.9). Catalysed by acetyl-CoA C-acetyltransferase: 121370808, 121372120.
  5-Hydroxy-L-tryptophan => 5-Hydroxy-N-formylkynurenine. 5-Hydroxy-L-tryptophan + Oxygen <=> 5-Hydroxy-N-formylkynurenine (R02702, EC 1.13.11.52). Catalysed by indoleamine 2,3-dioxygenase: 121380352, 121381952.
  5-Hydroxy-N-formylkynurenine => 5-Hydroxykynurenine. 5-Hydroxy-N-formylkynurenine + H2O <=> 5-Hydroxykynurenine + Formate (R04911, EC 3.5.1.9). Catalysed by arylformamidase: 121382768.
  5-Hydroxykynurenine => 5-Hydroxykynurenamine. 5-Hydroxykynurenamine + CO2 <=> 5-Hydroxykynurenine (R04909, EC 4.1.1.28). Catalysed by aromatic-L-amino-acid/L-tryptophan decarboxylase: 121383297.
  5-Hydroxykynurenamine => 4,6-Dihydroxyquinoline. 5-Hydroxykynurenamine + H2O + Oxygen <=> 4,6-Dihydroxyquinoline + Ammonia + Hydrogen peroxide + H2O (R04908, EC 1.4.3.4). Catalysed by monoamine oxidase: 121369059, 121371105, 121373375, 121379335, 121379713, 121379892, 121384561.
  Serotonin => 5-Hydroxyindoleacetaldehyde. Serotonin + H2O + Oxygen <=> 5-Hydroxyindoleacetaldehyde + Ammonia + Hydrogen peroxide (R02908, EC 1.4.3.4). Catalysed by monoamine oxidase: 121369059, 121371105, 121373375, 121379335, 121379713, 121379892, 121384561.
  5-Hydroxyindoleacetaldehyde => 5-Hydroxyindoleacetate. 5-Hydroxyindoleacetaldehyde + NAD+ + H2O <=> 5-Hydroxyindoleacetate + H+ + NADH (R04903, EC 1.2.1.3). Catalysed by aldehyde dehydrogenase (NAD+): 121370656, 121384796, 121392171; aldehyde dehydrogenase family 9 member A1: 121381337; aldehyde dehydrogenase family 7 member A1: 121383301.
  5-Hydroxyindoleacetate => 5-Methoxyindoleacetate. S-Adenosyl-L-methionine + 5-Hydroxyindoleacetate <=> S-Adenosyl-L-homocysteine + 5-Methoxyindoleacetate (R04905, EC 2.1.1.4). Catalysed by acetylserotonin O-methyltransferase: 121386528.
  Serotonin => Formyl-5-hydroxykynurenamine. Serotonin + Oxygen <=> Formyl-5-hydroxykynurenamine (R02909, EC 1.13.11.52). Catalysed by indoleamine 2,3-dioxygenase: 121380352, 121381952.
  Serotonin => N-Methylserotonin. S-Adenosyl-L-methionine + Serotonin <=> S-Adenosyl-L-homocysteine + N-Methylserotonin (R02910, EC 2.1.1.49). Catalysed by methyltransferase: 121366614, 121378382, 121378383, 121378452, 121379017, 121379235.
  Melatonin => Formyl-N-acetyl-5-methoxykynurenamine. Melatonin + Oxygen <=> Formyl-N-acetyl-5-methoxykynurenamine (R03628, EC 1.13.11.52). Catalysed by indoleamine 2,3-dioxygenase: 121380352, 121381952.
  Melatonin => 6-Hydroxymelatonin. Melatonin + [Reduced NADPH---hemoprotein reductase] + Oxygen <=> 6-Hydroxymelatonin + [Oxidized NADPH---hemoprotein reductase] + H2O (R03629, EC 1.14.14.1). Catalysed by cytochrome P450 family 1 subfamily A1: 121368990.
  Tryptamine => Indole-3-acetaldehyde. Tryptamine + H2O + Oxygen <=> Indole-3-acetaldehyde + Ammonia + Hydrogen peroxide (R02173, EC 1.4.3.22, 1.4.3.4). Catalysed by monoamine oxidase: 121369059, 121371105, 121373375, 121379335, 121379713, 121379892, 121384561; diamine oxidase: 121366314, 121368131, 121376554, 121379177, 121383343, 121388690.
  Tryptamine => N-Methyltryptamine. S-Adenosyl-L-methionine + Tryptamine <=> S-Adenosyl-L-homocysteine + N-Methyltryptamine (R02174, EC 2.1.1.49). Catalysed by methyltransferase: 121366614, 121378382, 121378383, 121378452, 121379017, 121379235.

[Modules complete in this genome]
  Tryptophan metabolism, tryptophan => kynurenine => 2-aminomuconate (M00038)
  NAD biosynthesis, tryptophan => quinolinate => NAD (M00912)
